C-type lectin receptors (CLRs)

Organism: Bos taurus
Source: Reactome R-BTA-5621481; GO: stimulatory C-type lectin receptor signaling pathway (GO:0002223)

Inferred computationally, by protein orthology, from the curated human pathway; names of forms and residue numbers follow that pathway's proteins.

Parent pathway: Innate Immune System
Contains the pathways:
- CLEC7A (Dectin-1) signaling
- CD209 (DC-SIGN) signaling
- Dectin-2 family

References, PMID: 19521399, 24330199

Members (sub-pathways included) (89): A0A3Q1LPY0, A0A3Q1LQ52, A0A3Q1MR28, A0A3Q1N072, A0A3S5ZPB2, ADRM1, BCL10, CARD9, CASP8, CHUK, CLEC10A, CLEC4D, CLEC4E, CLEC6A, CLEC7A, CREBBP, EP300, F1MZX0, FCER1G, FYN, IKBKB, IKBKG, IL1B, LYN, MALT1, MAP3K14, MAP3K7, MUC1, MUC15, MUC20, MUC5B, NFATC1, NFATC2, NFATC3, NFKB1, NFKB2, NFKBIA, PDPK1, PLCG2, PPP3CA, PPP3CB, PPP3R1, PRKACA, PSMA1, PSMA2, PSMA3, PSMA4, PSMA5, PSMA6, PSMA7, PSMB1, PSMB2, PSMB3, PSMB4, PSMB5, PSMB6, PSMB7, PSMC1, PSMC2, PSMC3, PSMC4, PSMC5, PSMC6, PSMD1, PSMD11, PSMD12, PSMD13, PSMD14, PSMD2, PSMD3, PSMD6, PSMD7, PSMD8, PYCARD, RELA, RELB, RPS27A, RPS6KA5, SRC, SYK, TAB1, TAB2, TAB3, TRAF6, UBA52, UBB, UBC, UBE2N, UBE2V1